A KEGG organism pathway
Organism: Phycicoccus sp. HDW14 (Prokaryotes > Bacteria > Actinomycetota > Phycicoccus)
Projected from a reference pathway through KEGG orthologs, so not all of it need apply to this organism.

## Reaction sequence 1
1. D-Fructose 6-phosphate <=> D-Mannose 6-phosphate. D-Mannose 6-phosphate <=> D-Fructose 6-phosphate (R00772, EC 5.3.1.8). Catalysed by mannose-6-phosphate isomerase: manA (G7075_02435).
2. D-Mannose 6-phosphate <=> D-Mannose 1-phosphate (R01818, EC 5.4.2.8). Catalysed by phosphomannomutase: G7075_10395, G7075_10950.
3. D-Mannose 1-phosphate <=> GDP-mannose. GTP + D-Mannose 1-phosphate <=> Diphosphate + GDP-mannose (R00885, EC 2.7.7.13). Catalysed by mannose-1-phosphate guanylyltransferase: G7075_07315; mannose-1-phosphate guanylyltransferase: G7075_11080.

## Reaction sequence 2
1. UDP-glucose <=> UDP-alpha-D-galactose (R00291, EC 5.1.3.2). Catalysed by UDP-glucose 4-epimerase: galE (G7075_15445).
2. UDP-alpha-D-galactose <=> UDP-alpha-D-galactofuranose (R00505, EC 5.4.99.9). Catalysed by UDP-galactopyranose mutase: G7075_08280.

## Reaction sequence 3 (genes listed for only part of it)
1. D-Fructose 6-phosphate => D-Glucosamine 6-phosphate. Reaction R00768. No gene is listed for this step.
2. D-Glucosamine 6-phosphate <=> alpha-D-Glucosamine 1-phosphate. alpha-D-Glucosamine 1-phosphate <=> D-Glucosamine 6-phosphate (R02060, EC 5.4.2.10). Catalysed by phosphoglucosamine mutase: G7075_01380.
3. alpha-D-Glucosamine 1-phosphate => N-Acetyl-alpha-D-glucosamine 1-phosphate. Acetyl-CoA + alpha-D-Glucosamine 1-phosphate <=> CoA + N-Acetyl-alpha-D-glucosamine 1-phosphate (R05332, EC 2.3.1.157). Catalysed by bifunctional UDP-N-acetylglucosamine pyrophosphorylase / glucosamine-1-phosphate N-acetyltransferase: glmU (G7075_12245).
4. N-Acetyl-alpha-D-glucosamine 1-phosphate => UDP-N-acetyl-alpha-D-glucosamine. UTP + N-Acetyl-alpha-D-glucosamine 1-phosphate <=> Diphosphate + UDP-N-acetyl-alpha-D-glucosamine (R00416, EC 2.7.7.23). Catalysed by bifunctional UDP-N-acetylglucosamine pyrophosphorylase / glucosamine-1-phosphate N-acetyltransferase: glmU.
5. UDP-N-acetyl-alpha-D-glucosamine => UDP-N-acetyl-3-(1-carboxyvinyl)-D-glucosamine. Phosphoenolpyruvate + UDP-N-acetyl-alpha-D-glucosamine <=> UDP-N-acetyl-3-(1-carboxyvinyl)-D-glucosamine + Orthophosphate (R00660, EC 2.5.1.7). Catalysed by UDP-N-acetylglucosamine 1-carboxyvinyltransferase: G7075_05730.
6. UDP-N-acetyl-3-(1-carboxyvinyl)-D-glucosamine => UDP-N-acetylmuramate. UDP-N-acetylmuramate + NAD+ <=> UDP-N-acetyl-3-(1-carboxyvinyl)-D-glucosamine + NADH + H+ (R03191, EC 1.3.1.98). Catalysed by UDP-N-acetylmuramate dehydrogenase: G7075_00900. Alternatively: UDP-N-acetylmuramate + NADP+ <=> UDP-N-acetyl-3-(1-carboxyvinyl)-D-glucosamine + NADPH + H+ (R03192, EC 1.3.1.98). Catalysed by UDP-N-acetylmuramate dehydrogenase: G7075_00900.

## Reaction sequence 4 (genes listed for only part of it)
1. alpha-D-Glucose => alpha-D-Glucose 6-phosphate. ATP + alpha-D-Glucose <=> ADP + alpha-D-Glucose 6-phosphate (R01786, EC 2.7.1.2). Catalysed by glucokinase: G7075_05345, G7075_16160. Alternatively: Polyphosphate + alpha-D-Glucose <=> Polyphosphate + alpha-D-Glucose 6-phosphate (R02189, EC 2.7.1.63). Catalysed by polyphosphate glucokinase: G7075_08030.
2. alpha-D-Glucose 6-phosphate <=> D-Glucose 1-phosphate. Reaction R00959. No gene is listed for this step.
3. D-Glucose 1-phosphate <=> UDP-glucose. UTP + D-Glucose 1-phosphate <=> Diphosphate + UDP-glucose (R00289, EC 2.7.7.9). Catalysed by UTP--glucose-1-phosphate uridylyltransferase: G7075_12470.

## Further reactions
  UDP-glucose => UDP-glucuronate. UDP-glucose + H2O + 2 NAD+ <=> UDP-glucuronate + 2 NADH + 2 H+ (R00286, EC 1.1.1.22). Catalysed by UDPglucose 6-dehydrogenase: G7075_10660.
  alpha-D-Galactose 1-phosphate <=> UDP-alpha-D-galactose. UDP-glucose + alpha-D-Galactose 1-phosphate <=> D-Glucose 1-phosphate + UDP-alpha-D-galactose (R00955, EC 2.7.7.12). Catalysed by UDPglucose--hexose-1-phosphate uridylyltransferase: galT (G7075_19075).
  D-Glucosamine 6-phosphate => D-Fructose 6-phosphate. D-Glucosamine 6-phosphate + H2O <=> D-Fructose 6-phosphate + Ammonia (R00765, EC 3.5.99.6). Catalysed by glucosamine-6-phosphate deaminase: G7075_00620.
  N-Acetyl-D-glucosamine 6-phosphate => D-Glucosamine 6-phosphate. N-Acetyl-D-glucosamine 6-phosphate + H2O <=> D-Glucosamine 6-phosphate + Acetate (R02059, EC 3.5.1.25). Catalysed by N-acetylglucosamine-6-phosphate deacetylase: G7075_16130.
  Chitobiose => N-Acetyl-D-glucosamine. Chitobiose + H2O <=> 2 N-Acetyl-D-glucosamine (R00022, EC 3.2.1.52). Catalysed by beta-N-acetylhexosaminidase: G7075_00625, G7075_11795, G7075_18875.
  N-Acetylmuramic acid 6-phosphate <=> N-Acetyl-D-glucosamine 6-phosphate. (R)-Lactate + N-Acetyl-D-glucosamine 6-phosphate <=> N-Acetylmuramic acid 6-phosphate + H2O (R08555, EC 4.2.1.126). Catalysed by N-acetylmuramic acid 6-phosphate etherase: murQ (G7075_18895).
  alpha-D-Glucose 6-phosphate <=> beta-D-Fructose 6-phosphate (R02740, EC 5.3.1.9). Catalysed by glucose-6-phosphate isomerase: G7075_07005.
  alpha-D-Glucose 6-phosphate <=> D-Fructose 6-phosphate (R13199, EC 5.3.1.9). Catalysed by glucose-6-phosphate isomerase: G7075_07005.
  D-Glucose 1-phosphate <=> ADP-glucose. ATP + D-Glucose 1-phosphate <=> Diphosphate + ADP-glucose (R00948, EC 2.7.7.27). Catalysed by glucose-1-phosphate adenylyltransferase: glgC (G7075_06785).
  D-Glucose 1-phosphate <=> CDP-glucose. CTP + D-Glucose 1-phosphate <=> Diphosphate + CDP-glucose (R00956, EC 2.7.7.33). Catalysed by glucose-1-phosphate cytidylyltransferase: G7075_12160.
  D-Glucose 1-phosphate => dTDP-glucose. dTTP + D-Glucose 1-phosphate <=> Diphosphate + dTDP-glucose (R02328, EC 2.7.7.24). Catalysed by glucose-1-phosphate thymidylyltransferase: rfbA (G7075_02480).
  UDP-L-arabinose <=> UDP-L-arabinofuranose (R09009, EC 5.4.99.9). Catalysed by UDP-galactopyranose mutase: G7075_08280.

Name of this pathway: Amino sugar and nucleotide sugar metabolism - Phycicoccus sp. HDW14
KEGG pathway phw00520
Class: Metabolism > Glycan biosynthesis and metabolism

## Modules complete in this genome
  UDP-Galf biosynthesis, UDP-Glc => UDP-Galf (M01004)
  GDP-Man biosynthesis, Fru-6P => GDP-Man (M01000)
